L-methionine biosynthesis via de novo pathway in Guyparkeria halophila

Class: Amino-acid biosynthesis. Proteins placed by automatic annotation (unreviewed entries).

Sub-pathway: L-homoserine from L-aspartate
Step 1 of 3: aspartate kinase (EC 2.7.2.4). Genes: GM160_10025 (A0A6I6D4J1)
  L-aspartate + ATP = 4-phospho-L-aspartate + ADP [RHEA:23776]
Step 2 of 3: aspartate-semialdehyde dehydrogenase (EC 1.2.1.11). Genes: asd (GM160_06130, A0A6I6D0S8)
  L-aspartate 4-semialdehyde + phosphate + NADP(+) = 4-phospho-L-aspartate + NADPH + H(+) [RHEA:24284]
Step 3 of 3: homoserine dehydrogenase (EC 1.1.1.3). Genes: GM160_08745 (A0A6I6D7X5)
  L-homoserine + NAD(+) = L-aspartate 4-semialdehyde + NADH + H(+) [RHEA:15757]

Sub-pathway: O-succinyl-L-homoserine from L-homoserine
Step 1 of 1: homoserine O-succinyltransferase (EC 2.3.1.46). Genes: metXS (GM160_09815, A0A6I6D2U6)
  L-homoserine + succinyl-CoA = O-succinyl-L-homoserine + CoA [RHEA:22008]

Sub-pathway: L-homocysteine from O-succinyl-L-homoserine
Step 1 of 1. Genes: metZ (GM160_07545, A0A6I6D5J3)
  O-succinyl-L-homoserine + hydrogen sulfide = L-homocysteine + succinate [RHEA:27826]

Sub-pathway: L-methionine from L-homocysteine (MetE route)
Step 1 of 1: 5-methyltetrahydropteroyltriglutamate--homocysteine S-methyltransferase (EC 2.1.1.14). Genes: metE (GM160_07025, A0A6I6D193)
  5-methyltetrahydropteroyltri-L-glutamate + L-homocysteine = tetrahydropteroyltri-L-glutamate + L-methionine [RHEA:21196]

Sub-pathway: L-methionine from L-homocysteine (MetH route)
Step 1 of 1: methionine synthase (EC 2.1.1.13). Genes: metH (GM160_04715, A0A6I6CXZ8)
  (6S)-5-methyl-5,6,7,8-tetrahydrofolate + L-homocysteine = (6S)-5,6,7,8-tetrahydrofolate + L-methionine [RHEA:11172]
